A KEGG organism pathway
Organism: Subdoligranulum variabile (Prokaryotes > Bacteria > Clostridia > Subdoligranulum)
The steps and any description are KEGG's general ones. This genome's genes are matched to them by orthology.

Reactions
Glycerol => sn-Glycerol 3-phosphate. ATP + Glycerol <=> ADP + sn-Glycerol 3-phosphate (R00847, EC 2.7.1.30). Catalysed by glycerol kinase: glpK (NQ490_04875), glpK (NQ490_09470).
Digalactosyl-diacylglycerol => 1,2-Diacyl-3-beta-D-galactosyl-sn-glycerol. Digalactosyl-diacylglycerol + H2O <=> 1,2-Diacyl-3-beta-D-galactosyl-sn-glycerol + D-Galactose (R04470, EC 3.2.1.22). Catalysed by alpha-galactosidase: NQ490_02120, NQ490_05285.
1,2-Diacyl-3-alpha-D-glucosyl-sn-glycerol => alpha-Kojibiosyldiacylglycerol. UDP-glucose + 1,2-Diacyl-3-alpha-D-glucosyl-sn-glycerol <=> UDP + alpha-Kojibiosyldiacylglycerol (R05164, EC 2.4.1.208). Catalysed by 1,2-diacylglycerol-3-alpha-glucose alpha-1,2-glucosyltransferase: NQ490_10250.
D-Glyceraldehyde <=> D-Glycerate. D-Glyceraldehyde + NAD+ + H2O <=> D-Glycerate + NADH + H+ (R01752, EC 1.2.1.3). Catalysed by aldehyde dehydrogenase (NAD+): NQ490_04925.
D-Glycerate => 2-Phospho-D-glycerate. D-Glycerate + ATP <=> 2-Phospho-D-glycerate + ADP (R08572, EC 2.7.1.165). Catalysed by glycerate 2-kinase: NQ490_09620, NQ490_10060.
Acyl-[acyl-carrier protein] => Acyl phosphate. Acyl-[acyl-carrier protein] + Orthophosphate <=> Acyl phosphate + Acyl-carrier protein (R12240, EC 2.3.1.274). Catalysed by phosphate acyltransferase: plsX (NQ490_05000).

The pathway described above: Glycerolipid metabolism - Subdoligranulum variabile
KEGG pathway svj00561
Class: Metabolism > Lipid metabolism
